Energy Metabolism in Caloramator australicus RC3
Subsystem of EMBL GEMs Caloramator australicus RC3, a genome-scale metabolic model of Caloramator australicus RC3. It holds 6 reactions and 13 genes.
The model file names no subsystems; reactions are grouped by the subsystem or pathway that their identifiers have in BiGG, VMH, KEGG or MetaCyc, so a group may be only a fragment of its pathway.

reaction | equation | compartment | EC | gene rule | PMID
Quinon:iron(III) oxidoreductase | 2 Fe3+ [extracellular space] + Ubiquinol [cytosol] => 2 Fe2+ [extracellular space] + 2 H+ [extracellular space] + Ubiquinone [cytosol] | several | - | - | -
NADH dehydrogenase | 3 H+ [cytosol] + Nicotinamide adenine dinucleotide - reduced [cytosol] + Ubiquinone [cytosol] => Nicotinamide adenine dinucleotide [cytosol] + 2 H+ [extracellular space] + Ubiquinol [cytosol] | several | - | WP_008907576.1 or WP_008907579.1 or WP_008908957.1 or WP_008908958.1 or WP_008908959.1 or WP_008908961.1 or WP_008908962.1 | -
Ferredoxin NADH linked hydrogenase | 3 H+ + Nicotinamide adenine dinucleotide - reduced + Ferredoxin (reduced form 4:2) => 2 H2 + Nicotinamide adenine dinucleotide + Ferredoxin (oxidized form 4:2) | cytosol | - | WP_008909762.1 and WP_008909764.1 and WP_008909765.1 | -
Ferredoxin NADPH linked hydrogenase | 2 H2 + Nicotinamide adenine dinucleotide phosphate + Ferredoxin (oxidized form 4:2) <=> 3 H+ + Nicotinamide adenine dinucleotide phosphate - reduced + Ferredoxin (reduced form 4:2) | cytosol | - | WP_008909762.1 and WP_008909764.1 and WP_008909765.1 | -
Rubredoxin oxidoreductase | Nicotinamide adenine dinucleotide - reduced + 2 Rubredoxin oxidized => H+ + Nicotinamide adenine dinucleotide + 2 Rubredoxin reduced | cytosol | - | (WP_008907425.1 and WP_008909989.1) or (WP_008909473.1 and WP_008909989.1) | -
Rubredoxin oxygen reductase | 4 H+ + O2 + 4 Rubredoxin reduced => 2 H2O + 4 Rubredoxin oxidized | cytosol | - | - | -

Genes: WP_008909762.1, WP_008909764.1, WP_008909765.1, WP_008907576.1, WP_008907579.1, WP_008908957.1, WP_008908958.1, WP_008908959.1, WP_008908961.1, WP_008908962.1, WP_008907425.1, WP_008909989.1, WP_008909473.1